MapMan bin: Vesicle trafficking > multi-pathway trafficking regulation > clathrin coated vesicle (CCV) machinery > AP-3 cargo adaptor complex > small subunit sigma (AP3S)
Species: Physcomitrium patens
Database: MapMan bin assignment (MapMan store resource 542)
Identifier: 22.5.1.4.4
Parent bin: Vesicle trafficking > multi-pathway trafficking regulation > clathrin coated vesicle (CCV) machinery > AP-3 cargo adaptor complex

Genes assigned to this bin (3):
- pp3c26_15020v3.1
- pp3c12_2376v3.1
- pp3c4_27730v3.1
